MapMan bin: Coenzyme metabolism > NAD/NADP biosynthesis
Species: Zea mays
Database: MapMan bin assignment (PLAZA 5.0)
Identifier: 7.9
Parent bin: Coenzyme metabolism
Child terms with annotated genes: Coenzyme metabolism > NAD/NADP biosynthesis > de-novo pathway (3); Coenzyme metabolism > NAD/NADP biosynthesis > Preiss-Handler salvage pathway (6); Coenzyme metabolism > NAD/NADP biosynthesis > nicotinamide/nicotinate mononucleotide adenylyltransferase (1); Coenzyme metabolism > NAD/NADP biosynthesis > NAD synthase (1); Coenzyme metabolism > NAD/NADP biosynthesis > NAD kinase (4); Coenzyme metabolism > NAD/NADP biosynthesis > NAD homeostasis (1)

Coenzyme metabolism > NAD/NADP biosynthesis > de-novo pathway (3):
LOC100279867, LOC100382929, Zm00001eb320780

Coenzyme metabolism > NAD/NADP biosynthesis > Preiss-Handler salvage pathway (6):
- LOC100192753 (uncharacterized LOC100192753)
- LOC100274271 (uncharacterized LOC100274271)
- LOC100286133 (uncharacterized LOC100286133)
- LOC103653736 (nicotinamidase 1)
- LOC107228385 (Nicotinamidase 2)
- Zm00001eb082870

Coenzyme metabolism > NAD/NADP biosynthesis > nicotinamide/nicotinate mononucleotide adenylyltransferase (1):
- LOC100284011 (nicotinamide-nucleotide adenylyltransferase 1)

Coenzyme metabolism > NAD/NADP biosynthesis > NAD synthase (1):
- Os07g0167100

Coenzyme metabolism > NAD/NADP biosynthesis > NAD kinase (4):
- LOC100285591 (NAD kinase 1)
- LOC100281602 (NAD kinase 1)
- LOC103646963 (probable NAD kinase 2, chloroplastic)
- LOC100193842 (uncharacterized LOC100193842)

Coenzyme metabolism > NAD/NADP biosynthesis > NAD homeostasis (1):
- LOC100283243 (uncharacterized LOC100283243)
